# Valine, leucine and isoleucine biosynthesis - Thermococcus cleftensis
KEGG pathway thm00290
Organism: Thermococcus cleftensis (Prokaryotes > Archaea > Methanobacteriota > Thermococcus)
Genes are placed on KEGG's reference pathway by orthology. The organism may not use every step.
Class: Metabolism > Amino acid metabolism

## Reactions
- Pyruvate => (S)-2-Acetolactate. (S)-2-Acetolactate + CO2 <=> 2 Pyruvate (R00226, EC 2.2.1.6). Catalysed by acetolactate synthase I/III small subunit: CL1_1427.
- 2-Oxobutanoate => (S)-2-Aceto-2-hydroxybutanoate. Pyruvate + 2-Oxobutanoate <=> (S)-2-Aceto-2-hydroxybutanoate + CO2 (R08648, EC 2.2.1.6). Catalysed by acetolactate synthase I/III small subunit: CL1_1427.
- 3-Methyl-2-oxobutanoic acid <=> L-Valine. L-Valine + Pyruvate <=> 3-Methyl-2-oxobutanoic acid + L-Alanine (R01215, EC 2.6.1.66). Catalysed by alanine-synthesizing transaminase: CL1_0451.
